Glyoxylate cycle in Armillaria gallica

Class: Carbohydrate metabolism. Proteins placed by automatic annotation (unreviewed entries).

Sub-pathway: (S)-malate from isocitrate
Step 2 of 2: malate synthase (EC 2.3.3.9). Genes: ARMGADRAFT_990430 (A0A2H3DNL0)
  glyoxylate + acetyl-CoA + H2O = (S)-malate + CoA + H(+) [RHEA:18181]
